Organism: Actinidia chinensis
Source: MapMan bin assignment (PLAZA 5.0)

Genes assigned to this bin (2):
- Actinidia35467
- Actinidia37079

MapMan bin: Polyamine metabolism > putrescine biosynthesis > plastidial/nuclear pathway > N-carbamoylputrescine amidohydrolase
Identifier: 8.1.1.3
Parent bin: Polyamine metabolism > putrescine biosynthesis > plastidial/nuclear pathway
